Pathway: Phenylalanine metabolism - Pseudomonas tolaasii
KEGG pathway ptol00360
Organism: Pseudomonas tolaasii (Prokaryotes > Bacteria > other Gammaproteobacteria > Pseudomonas)
The steps and any description are KEGG's general ones. This genome's genes are matched to them by orthology.
Only part of this genome's gene assignments is listed here.
Class: Metabolism > Amino acid metabolism

Reactions
  5-Carboxy-2-pentenoyl-CoA => (3S)-3-Hydroxyadipyl-CoA. 5-Carboxy-2-pentenoyl-CoA + H2O <=> (3S)-3-Hydroxyadipyl-CoA (R06942, EC 4.2.1.17). Catalysed by enoyl-CoA hydratase: I7845_14200.
  Phenylpyruvate <=> L-Phenylalanine. L-Phenylalanine + 2-Oxoglutarate <=> Phenylpyruvate + L-Glutamate (R00694, EC 2.6.1.1, 2.6.1.57). Catalysed by aspartate aminotransferase: I7845_10285, I7845_13200, I7845_19840; aspartate aminotransferase: I7845_20640; aromatic-amino-acid transaminase: I7845_19330.
  D-Phenylalanine => Phenylpyruvate. D-Phenylalanine + H2O + Quinone <=> Phenylpyruvate + Ammonia + Hydroquinone (R01374, EC 1.4.5.1). Catalysed by D-amino-acid dehydrogenase: dadA (I7845_28140).
  Phenylpyruvate => 2-Hydroxyphenylacetate. Phenylpyruvate + Oxygen <=> 2-Hydroxyphenylacetate + CO2 (R01372, EC 1.13.11.27). Catalysed by 4-hydroxyphenylpyruvate dioxygenase: hppD (I7845_14340).
  Phenethylamine <=> Phenylacetaldehyde. Phenethylamine + Oxygen + H2O <=> Phenylacetaldehyde + Ammonia + Hydrogen peroxide (R02613, EC 1.4.3.4). Catalysed by monoamine oxidase: I7845_10000.
